Protein biosynthesis > ribosome biogenesis > large ribosomal subunit (LSU) > LSU processome > pre-60S ribosomal subunit nuclear assembly > ARPF2-ARRS1 assembly complex
Punica granatum, MapMan bin assignment (PLAZA 5.0)

Identifier: 17.1.2.2.1.11
Parent bin: Protein biosynthesis > ribosome biogenesis > large ribosomal subunit (LSU) > LSU processome > pre-60S ribosomal subunit nuclear assembly
Child terms with annotated genes: Protein biosynthesis > ribosome biogenesis > large ribosomal subunit (LSU) > LSU processome > pre-60S ribosomal subunit nuclear assembly > ARPF2-ARRS1 assembly complex > component ARPF2 (1); Protein biosynthesis > ribosome biogenesis > large ribosomal subunit (LSU) > LSU processome > pre-60S ribosomal subunit nuclear assembly > ARPF2-ARRS1 assembly complex > component ARRS1 (1)

Protein biosynthesis > ribosome biogenesis > large ribosomal subunit (LSU) > LSU processome > pre-60S ribosomal subunit nuclear assembly > ARPF2-ARRS1 assembly complex > component ARPF2 (1):
PGR004G1465

Protein biosynthesis > ribosome biogenesis > large ribosomal subunit (LSU) > LSU processome > pre-60S ribosomal subunit nuclear assembly > ARPF2-ARRS1 assembly complex > component ARRS1 (1):
- PGR102G0554
